A KEGG organism pathway
Organism: Enterobacter hormaechei subsp. hormaechei (Prokaryotes > Bacteria > Enterobacteria > Enterobacter)
Genes are placed on KEGG's reference pathway by orthology. The organism may not use every step.

## Reactions
  Chorismate <=> Isochorismate (R01717, EC 5.4.4.2). Catalysed by isochorismate synthase: LI64_06175; menaquinone-specific isochorismate synthase: LI64_14705.
  Isochorismate => (2S,3S)-2,3-Dihydro-2,3-dihydroxybenzoate. Isochorismate + H2O <=> (2S,3S)-2,3-Dihydro-2,3-dihydroxybenzoate + Pyruvate (R03037, EC 3.3.2.1). Catalysed by bifunctional isochorismate lyase / aryl carrier protein: LI64_06185.
  (2S,3S)-2,3-Dihydro-2,3-dihydroxybenzoate => 2,3-Dihydroxybenzoate. (2S,3S)-2,3-Dihydro-2,3-dihydroxybenzoate + NAD+ <=> 2,3-Dihydroxybenzoate + NADH + H+ (R01505, EC 1.3.1.28). Catalysed by 2,3-dihydro-2,3-dihydroxybenzoate dehydrogenase: LI64_06190.
  2,3-Dihydroxybenzoate => Enterochelin. 6 ATP + 3 2,3-Dihydroxybenzoate + 3 L-Serine <=> Enterochelin + 6 AMP + 6 Diphosphate (R07644, EC 6.3.2.14). Catalysed by bifunctional isochorismate lyase / aryl carrier protein: LI64_06185; enterobactin synthetase component D / holo-[acyl-carrier protein] synthase: LI64_06125; 2,3-dihydroxybenzoate---[aryl-carrier protein] ligase: entE (LI64_06180); L-serine---[L-seryl-carrier protein] ligase: entF (LI64_06145).

## Other genes on the map
  LI64_06195: thioesterase [K24147]

## Compounds on the reference map, across all species
2,3-Dihydroxybenzoate; Chorismate; Salicylate; Isochorismate; (2S,3S)-2,3-Dihydro-2,3-dihydroxybenzoate; Enterochelin; Vibriobactin; Pyochelin; Yersiniabactin; Mycobactin S; Corynebactin; Myxochelin A; Myxochelin B

The pathway described above: Biosynthesis of siderophore group nonribosomal peptides - Enterobacter hormaechei subsp. hormaechei
KEGG pathway eclz01053
Class: Metabolism > Metabolism of terpenoids and polyketides

## Related pathways
  Phenylalanine, tyrosine and tryptophan biosynthesis
